Carbohydrate-active enzymes of one genome, by CAZy family (locus or protein name [GenBank protein]).
Glycoside Hydrolases (GH) in 47 proteins; GlycosylTransferases (GT) in 36 proteins; Carbohydrate Esterases (CE) in 4 proteins; Auxiliary Activitys (AA) in 1 proteins; Carbohydrate-Binding Modules (CBM) in 19 proteins

GH1
  NUT31_06575 [WAF96112.1]
GH2
  NUT31_15255 [WAF93725.1]
  NUT31_17240 (EbgA) [WAF94084.1]
GH3
  NUT31_06540 [WAF96105.1]
  NUT31_08145 [WAF96405.1]
GH4
  NUT31_16150 [WAF93892.1]
GH9
  NUT31_10160 [WAF96782.1]
GH13
  NUT31_18730 [WAF94361.1]
  NUT31_00920 [WAF95051.1]
  NUT31_13850 (TreC) [WAF93468.1]
  NUT31_00495 [WAF94968.1]
  NUT31_20490 [WAF94696.1]
  NUT31_10525 [WAF92862.1]
GH18+CBM5+CBM5
  NUT31_21200 [WAF94830.1]
GH19+CBM5
  NUT31_05175 [WAF95849.1]
GH20
  NUT31_02190 [WAF95292.1]
  NUT31_10170 [WAF96784.1]
GH23
  NUT31_02340 [WAF95318.1]
  NUT31_18055 [WAF94236.1]
  NUT31_00915 [WAF96808.1]
  NUT31_04725 [WAF95772.1]
  NUT31_03465 (MltF) [WAF95534.1]
  NUT31_13690 (MltC) [WAF93441.1]
  NUT31_21085 [WAF94807.1]
GH23+CBM50+CBM50+CBM50
  NUT31_02370 [WAF95324.1]
GH32
  NUT31_09520 [WAF96664.1]
GH36
  NUT31_20325 (AsT) [WAF94664.1]
  NUT31_04135 [WAF95658.1]
GH63
  NUT31_10250 (YgjK) [WAF96800.1]
GH73
  NUT31_08880 (FlgJ) [WAF96541.1]
GH77
  NUT31_12770 (MalQ) [WAF93283.1]
GH84
  NUT31_01900 [WAF95237.1]
GH102
  NUT31_05310 (MltA) [WAF95876.1]
GH103
  NUT31_06345 [WAF96073.1]
  NUT31_02250 (MltB) [WAF95303.1]
  NUT31_10940 (MltB) [WAF92943.1]
GHnc
  NUT31_03885 [WAF95612.1]
  NUT31_19760 [WAF94561.1]
  NUT31_19340 [WAF94480.1]
  NUT31_05775 (MltG) [WAF95963.1]
GT1
  NUT31_11045 [WAF92964.1]
  NUT31_20740 [WAF94740.1]
GT2
  NUT31_15580 [WAF93788.1]
  NUT31_00510 [WAF94971.1]
  NUT31_11610 [WAF93070.1]
  NUT31_09130 [WAF96588.1]
  NUT31_21270 (ArnC) [WAF94843.1]
  NUT31_09110 [WAF96584.1]
  NUT31_17060 [WAF94055.1]
GT4+CE4
  NUT31_15930 [WAF93854.1]
GT5
  NUT31_13765 (GlgA) [WAF93456.1]
GT9
  NUT31_15910 [WAF93850.1]
  NUT31_17065 (WaaF) [WAF94056.1]
  NUT31_16770 [WAF94005.1]
  NUT31_17055 [WAF94054.1]
  NUT31_04210 [WAF95673.1]
GT19
  NUT31_00370 (LpxB) [WAF94944.1]
GT25
  NUT31_15920 [WAF93852.1]
GT28
  NUT31_14150 (MurG) [WAF93524.1]
GT30
  NUT31_17070 (WaaA) [WAF94057.1]
GT35
  NUT31_04825 [WAF95790.1]
GT51
  NUT31_06375 (MtgA) [WAF96841.1]
  NUT31_10640 [WAF92885.1]
  NUT31_12320 (MrcB) [WAF93195.1]
  NUT31_03110 (PbpC) [WAF95466.1]
GT83
  NUT31_21255 (ArnT) [WAF94840.1]
GT104
  NUT31_10795 (EarP) [WAF92915.1]
GT107+GT107
  NUT31_03020 [WAF96820.1]
GT119
  NUT31_14155 (FtsW) [WAF93525.1]
  NUT31_10935 (RodA) [WAF92942.1]
GT121
  NUT31_15925 [WAF93853.1]
GTnc
  NUT31_03040 [WAF95453.1]
  NUT31_15620 (PseG) [WAF93795.1]
  NUT31_15555 [WAF93783.1]
  NUT31_00500 [WAF94969.1]
  NUT31_03025 [WAF95450.1]
CE9
  NUT31_20335 (NagA) [WAF94666.1]
  NUT31_02175 (NagA) [WAF95289.1]
CE11
  NUT31_14125 (LpxC) [WAF93519.1]
AA10+CBM73
  NUT31_19320 (GbpA) [WAF94476.1]
CBM5+GH19+CBM73
  NUT31_21210 [WAF96920.1]
CBM34+GH13
  NUT31_15520 (MalZ) [WAF93776.1]
CBM41+CBM48+GH13
  NUT31_19415 (PulA) [WAF94494.1]
CBM48+GH13
  NUT31_12760 (GlgX) [WAF93281.1]
  NUT31_12765 (GlgB) [WAF93282.1]
  NUT31_05015 (GlgX) [WAF95827.1]
CBM50
  NUT31_20915 [WAF94773.1]
  NUT31_17515 [WAF94139.1]
CBM50+CBM50
  NUT31_20450 [WAF94689.1]
CBM73+GH18+CBM5
  NUT31_11820 [WAF96874.1]
CBMnc
  NUT31_19625 [WAF94535.1]
  NUT31_16700 [WAF93992.1]

Name of this entry: Aeromonas sp. BC14.